Minicystis-rosea (paromita98/RECONSTRUCTION-OF-GENOME-SCALE-METABOLIC-MODEL): pyruvate fermentation to (R)-acetoin I
Organism: Minicystis rosea
8 reactions and 5 genes.

1. (R)-Acetoin:NAD+ oxidoreductase, EC 1.1.1.303
   NAD + (-)-acetoin <-> H+ + NADH + DTYL  (cytosol)
   Genes: (NZ_CP016211_1_260773_261744 or NZ_CP016211_1_3403558_3402611) and NZ_CP016211_1_3404499_3403573

2. pyruvate:pyruvate acetaldehydetransferase (decarboxylating), EC 2.2.1.6, 4.1.3.18
   2 Pyruvate + H+ -> CO2 + ALCTT  (cytosol)
   Genes: NZ_CP016211_1_3963416_3965014 or NZ_CP016211_1_9022750_9021158

3. 2-Acetolactate pyruvate-lyase (carboxylating), EC 2.2.1.6, 4.1.3.18
   ALCTT + TPP <-> Pyruvate + 2-Hydroxyethyl-ThPP  (cytosol)
   Genes: NZ_CP016211_1_3963416_3965014 or NZ_CP016211_1_9022750_9021158

4. pyruvate:thiamin diphosphate acetaldehydetransferase (decarboxylating), EC 2.2.1.6, 4.1.3.18
   Pyruvate + H+ + TPP -> CO2 + 2-Hydroxyethyl-ThPP  (cytosol)
   Genes: NZ_CP016211_1_260773_261744 and (NZ_CP016211_1_3963416_3965014 or NZ_CP016211_1_9022750_9021158)

5. (S)-2-Aceto-2-hydroxybutanoate pyruvate-lyase (carboxylating), EC 2.2.1.6, 4.1.3.18
   2-Hydroxyethyl-ThPP + 2-Oxobutyrate <-> TPP + 2-Aceto-2-hydroxybutanoate  (cytosol)
   Genes: NZ_CP016211_1_3963416_3965014 or NZ_CP016211_1_9022750_9021158

6. (S)-2-Acetolactate pyruvate-lyase (carboxylating), EC 2.2.1.6, 4.1.3.18
   TPP + (2S)-2-hydroxy-2-methyl-3-oxobutanoate <-> Pyruvate + 2-Hydroxyethyl-ThPP  (cytosol)
   Genes: NZ_CP016211_1_3963416_3965014 or NZ_CP016211_1_9022750_9021158

7. pyruvate:2-oxobutanoate acetaldehydetransferase (decarboxylating), EC 2.2.1.6, 4.1.3.18
   Pyruvate + H+ + 2-Oxobutyrate -> CO2 + 2-Aceto-2-hydroxybutanoate  (cytosol)
   Genes: NZ_CP016211_1_3963416_3965014 or NZ_CP016211_1_9022750_9021158

8. pyruvate:pyruvate acetaldehydetransferase (decarboxylating), EC 2.2.1.6, 4.1.3.18
   2 Pyruvate + H+ -> CO2 + (2S)-2-hydroxy-2-methyl-3-oxobutanoate  (cytosol)
   Genes: NZ_CP016211_1_3963416_3965014 or NZ_CP016211_1_9022750_9021158

Genes: NZ_CP016211_1_3963416_3965014, NZ_CP016211_1_9022750_9021158, NZ_CP016211_1_260773_261744, NZ_CP016211_1_3403558_3402611, NZ_CP016211_1_3404499_3403573